Organism: Croceicoccus naphthovorans. Proteins placed by automatic annotation (unreviewed entries).

Sub-pathway: alpha-ribazole from 5,6-dimethylbenzimidazole
Step 1 of 2: nicotinate-nucleotide--dimethylbenzimidazole phosphoribosyltransferase (EC 2.4.2.21). Genes: cobT (AB433_08330, A0A0G3XH65)
  5,6-dimethylbenzimidazole + nicotinate beta-D-ribonucleotide = alpha-ribazole 5'-phosphate + nicotinate + H(+) [RHEA:11196]

Pathway: alpha-ribazole biosynthesis (nucleoside biosynthesis) in Croceicoccus naphthovorans.
